Isopentenyl diphosphate biosynthesis via DXP pathway in Nocardioides humilatus

Class: Isoprenoid biosynthesis. Proteins placed by automatic annotation (unreviewed entries).

Sub-pathway: isopentenyl diphosphate from 1-deoxy-D-xylulose 5-phosphate
Step 1 of 6: 1-deoxy-D-xylulose-5-phosphate reductoisomerase (EC 1.1.1.267). Genes: dxr (F0U44_00155, A0A5B1LK14)
  2-C-methyl-D-erythritol 4-phosphate + NADP(+) = 1-deoxy-D-xylulose 5-phosphate + NADPH + H(+) [RHEA:13717]
Step 3 of 6: 4-(cytidine 5'-diphospho)-2-C-methyl-D-erythritol kinase (EC 2.7.1.148). Genes: ispE (F0U44_12475, A0A5B1LGA4)
  4-CDP-2-C-methyl-D-erythritol + ATP = 4-CDP-2-C-methyl-D-erythritol 2-phosphate + ADP + H(+) [RHEA:18437]
Step 4 of 6: 2-C-methyl-D-erythritol 2,4-cyclodiphosphate synthase (EC 4.6.1.12). Genes: ispF (F0U44_03695, A0A5B1LQV6)
  4-CDP-2-C-methyl-D-erythritol 2-phosphate = 2-C-methyl-D-erythritol 2,4-cyclic diphosphate + CMP [RHEA:23864]
Step 5 of 6: (E)-4-hydroxy-3-methylbut-2-enyl-diphosphate synthase (flavodoxin) (EC 1.17.7.3). Genes: ispG (F0U44_00145, A0A5B1LJA7)
  (2E)-4-hydroxy-3-methylbut-2-enyl diphosphate + oxidized [flavodoxin] + H2O + 2 H(+) = 2-C-methyl-D-erythritol 2,4-cyclic diphosphate + reduced [flavodoxin] [RHEA:43604]
Step 6 of 6: 4-hydroxy-3-methylbut-2-enyl diphosphate reductase (EC 1.17.7.4). Genes: ispH (F0U44_11245, A0A5B1LGV8)
  isopentenyl diphosphate + 2 oxidized [2Fe-2S]-[ferredoxin] + H2O = (2E)-4-hydroxy-3-methylbut-2-enyl diphosphate + 2 reduced [2Fe-2S]-[ferredoxin] + 2 H(+) [RHEA:24488]
  dimethylallyl diphosphate + 2 oxidized [2Fe-2S]-[ferredoxin] + H2O = (2E)-4-hydroxy-3-methylbut-2-enyl diphosphate + 2 reduced [2Fe-2S]-[ferredoxin] + 2 H(+) [RHEA:24825]
